Organism: Parasitella parasitica. Proteins placed by automatic annotation (unreviewed entries).

Sub-pathway: UMP from uridine
Step 1 of 1: uridine/cytidine kinase (EC 2.7.1.48). Genes: PARPA_11780.1 scaffold 44586 (A0A0B7NQA4)
  uridine + ATP = UMP + ADP + H(+) [RHEA:16825]
  cytidine + ATP = CMP + ADP + H(+) [RHEA:24674]

Not placed at a step:
Other members. Genes: PARPA_08006.1 scaffold 31073 (A0A0B7NG05)

Pathway: UMP biosynthesis via salvage pathway (pyrimidine metabolism) in Parasitella parasitica.
